AGORA2 Chlorobium phaeobacteroides BS1: Valine, leucine, and isoleucine metabolism
Organism: Chlorobium phaeobacteroides BS1
19 reactions and 10 genes.

reaction | equation | compartment | EC | gene rule | PMID
(R)-2,3-Dihydroxy-3-methylpentanoate:NADP+ oxidoreductase | (R)-2,3-Dihydroxy-3-methylpentanoate + NADP+ <=> (R)-3-Hydroxy-3-methyl-2-oxopentanoate + H+ + NADPH | cytosol | 1.1.1.86 | CPHAMN1_RS08570 | -
(S)-2-Aceto-2-hydroxybutanoate isomerase | (S)-2-Aceto-2-hydroxybutanoate <=> (R)-3-Hydroxy-3-methyl-2-oxopentanoate | cytosol | 1.1.1.86, 5.4.99.3 | CPHAMN1_RS08570 | -
dihydroxy-acid dehydratase (2,3-dihydroxy-3-methylbutanoate) | (R)-2,3-Dihydroxy-3-methylbutanoate => 3-methyl-2-oxobutanoate + H2O | cytosol | 4.2.1.9 | CPHAMN1_RS08555 | -
3-methyl-2-oxobutanoate synthase | 3-Carboxy-3-hydroxy-4-methylpentanoate + CoA + H+ <=> 3-methyl-2-oxobutanoate + Acetyl-CoA + H2O | cytosol | 2.3.3.13, 4.1.3.12 | CPHAMN1_RS08580 or CPHAMN1_RS00995 | -
Valine Transaminase | 2-Oxoglutarate + L-valine <=> 3-methyl-2-oxobutanoate + L-glutamate | cytosol | 2.6.1.42, 2.6.1.6 | CPHAMN1_RS03045 | -
Isoleucine Transaminase | 2-Oxoglutarate + L-isoleucine <=> 3-methyl-2-oxopentanoate + L-glutamate | cytosol | 2.6.1.42 | CPHAMN1_RS03045 | -
2-oxoisovalerate dehydrogenase (acylating; 3-methyl-2-oxopentanoate) | 3-methyl-2-oxopentanoate + CoA + NAD+ => 2-methylbutanoyl-CoA(4-) + CO2 + NADH | cytosol | 1.2.1.25 | - | -
Leucine Transaminase | 2-Oxoglutarate + L-leucine <=> 4-methyl-2-oxopentanoate + L-glutamate | cytosol | 2.6.1.42, 2.6.1.6, 2.6.1.67 | CPHAMN1_RS03045 | -
2-oxoisovalerate dehydrogenase (acylating; 4-methyl-2-oxopentaoate) | 4-methyl-2-oxopentanoate + CoA + NAD+ <=> CO2 + Isovaleryl-CoA + NADH | cytosol | 1.2.1.25 | - | -
Dihydroxy-acid dehydratase (2,3-dihydroxy-3-methylpentanoate) | (R)-2,3-Dihydroxy-3-methylpentanoate => 3-methyl-2-oxopentanoate + H2O | cytosol | 4.2.1.9 | CPHAMN1_RS08555 | -
3-isopropylmalate dehydrogenase (EC 1.1.1.85) | 3-Carboxy-2-hydroxy-4-methylpentanoate + NAD+ <=> 3-Carboxy-4-methyl-2-oxopentanoate + H+ + NADH | cytosol | 1.1.1.85 | CPHAMN1_RS08575 | -
3-isopropylmalate dehydratase | 3-Carboxy-2-hydroxy-4-methylpentanoate <=> 2-Isopropylmaleate + H2O | cytosol | 4.2.1.33 | CPHAMN1_RS08590 or CPHAMN1_RS08585 or (CPHAMN1_RS08585 and CPHAMN1_RS08590) | -
2-isopropylmalate hydratase | 2-Isopropylmaleate + H2O <=> 3-Carboxy-3-hydroxy-4-methylpentanoate | cytosol | 4.2.1.33 | CPHAMN1_RS08590 or CPHAMN1_RS08585 or (CPHAMN1_RS08585 and CPHAMN1_RS08590) | -
ketol-acid reductoisomerase (2,3-dihydroxy-3-methylbutanoate) | (R)-2,3-Dihydroxy-3-methylbutanoate + NADP+ <=> (S)-2-Acetolactate + H+ + NADPH | cytosol | 1.1.1.86 | CPHAMN1_RS08570 | -
2-Acetolactate pyruvate-lyase (carboxylating) | (S)-2-Acetolactate + Thiamine diphosphate <=> Hydroxy ethyl Thiamin diphosphate + Pyruvate | cytosol | 2.2.1.6 | CPHAMN1_RS08560 and CPHAMN1_RS08565 | -
(S)-2-Aceto-2-hydroxybutanoate pyruvate-lyase (carboxylating) | 2-Oxobutanoate + Hydroxy ethyl Thiamin diphosphate <=> (S)-2-Aceto-2-hydroxybutanoate + Thiamine diphosphate | cytosol | 2.2.1.6 | CPHAMN1_RS08560 and CPHAMN1_RS08565 | -
pyruvatethiamin diphosphate acetaldehydetransferase | H+ + Pyruvate + Thiamine diphosphate => CO2 + Hydroxy ethyl Thiamin diphosphate | cytosol | 2.2.1.6 | CPHAMN1_RS08560 and CPHAMN1_RS08565 | -
(S)-2-Acetolactate isomerase | (S)-2-Acetolactate <=> 2-Oxo-3-hydroxyisovalerate | cytosol | 5.4.99.3, 1.1.1.86 | CPHAMN1_RS08570 | -
ketol-acid reductoisomerase (2,3-dihydroxy-3-methylbutanoate) | (R)-2,3-Dihydroxy-3-methylbutanoate + NADP+ <=> 2-Oxo-3-hydroxyisovalerate + H+ + NADPH | cytosol | 1.1.1.86 | CPHAMN1_RS08570 | -

Genes: CPHAMN1_RS08570, CPHAMN1_RS08580, CPHAMN1_RS00995, CPHAMN1_RS08560, CPHAMN1_RS08565, CPHAMN1_RS08555, CPHAMN1_RS03045, CPHAMN1_RS08575, CPHAMN1_RS08590, CPHAMN1_RS08585